Pathway: Thiamine metabolism - Sphingobium cloacae
KEGG pathway sclo00730
Organism: Sphingobium cloacae (Prokaryotes > Bacteria > Alphaproteobacteria > Sphingobium)
Derived from the reference map by orthology, which does not show that the pathway is active here.
Only part of this genome's gene assignments is listed here.
Class: Metabolism > Metabolism of cofactors and vitamins

Thiamine biosynthesis, prokaryotes, AIR (+ DXP/tyrosine) => TMP/TPP (module M00127, partly present)
(1) Sulfur-carrier protein => Adenylyl-[sulfur-carrier protein]. Reaction R07459.
(2) Adenylyl-[sulfur-carrier protein] => Thiocarboxy-[sulfur-carrier protein]. Reaction R07461.
(3) New starting compound: L-Tyrosine => Iminoglycine. Reaction R10246.
(4) 1-Deoxy-D-xylulose 5-phosphate + Iminoglycine + Thiocarboxy-[sulfur-carrier protein] => 2-[(2R,5Z)-2-Carboxy-4-methylthiazol-5(2H)-ylidene]ethyl phosphate. 1-Deoxy-D-xylulose 5-phosphate + Iminoglycine + Thiocarboxy-[sulfur-carrier protein] <=> 2-[(2R,5Z)-2-Carboxy-4-methylthiazol-5(2H)-ylidene]ethyl phosphate + Sulfur-carrier protein + 2 H2O (R10247, EC 2.8.1.10). Catalysed by thiazole synthase: SCLO_1027990.
(5) 2-[(2R,5Z)-2-Carboxy-4-methylthiazol-5(2H)-ylidene]ethyl phosphate => 2-(2-Carboxy-4-methylthiazol-5-yl)ethyl phosphate. Reaction R09977.
(6) New starting compound: Aminoimidazole ribotide => 4-Amino-2-methyl-5-(phosphooxymethyl)pyrimidine. Aminoimidazole ribotide + S-Adenosyl-L-methionine <=> 4-Amino-2-methyl-5-(phosphooxymethyl)pyrimidine + 5'-Deoxyadenosine + L-Methionine + Formate + CO (R03472, EC 4.1.99.17). Catalysed by phosphomethylpyrimidine synthase: SCLO_1019480.
(7) 4-Amino-2-methyl-5-(phosphooxymethyl)pyrimidine => 4-Amino-5-hydroxymethyl-2-methylpyrimidine diphosphate. ATP + 4-Amino-2-methyl-5-(phosphooxymethyl)pyrimidine <=> ADP + 4-Amino-5-hydroxymethyl-2-methylpyrimidine diphosphate (R04509, EC 2.7.4.7). Catalysed by hydroxymethylpyrimidine/phosphomethylpyrimidine kinase: SCLO_1028870.
(8) 4-Amino-5-hydroxymethyl-2-methylpyrimidine diphosphate + 2-(2-Carboxy-4-methylthiazol-5-yl)ethyl phosphate => Thiamin monophosphate. 4-Amino-5-hydroxymethyl-2-methylpyrimidine diphosphate + 2-(2-Carboxy-4-methylthiazol-5-yl)ethyl phosphate <=> Thiamin monophosphate + Diphosphate + CO2 (R10712, EC 2.5.1.3). Catalysed by thiamine-phosphate pyrophosphorylase: SCLO_1011690, SCLO_1022430.
(9) Thiamin monophosphate => Thiamin diphosphate. ATP + Thiamin monophosphate <=> ADP + Thiamin diphosphate (R00617, EC 2.7.4.16). Catalysed by thiamine-monophosphate kinase: SCLO_1020770.

Thiamine salvage pathway, HMP/HET => TMP (module M00899, partly present)
(1) 5-(2-Hydroxyethyl)-4-methylthiazole => 4-Methyl-5-(2-phosphooxyethyl)thiazole. Reaction R04448.
(2) New starting compound: 4-Amino-5-hydroxymethyl-2-methylpyrimidine => 4-Amino-2-methyl-5-(phosphooxymethyl)pyrimidine. ATP + 4-Amino-5-hydroxymethyl-2-methylpyrimidine <=> ADP + 4-Amino-2-methyl-5-(phosphooxymethyl)pyrimidine (R03471, EC 2.7.1.49). Catalysed by hydroxymethylpyrimidine/phosphomethylpyrimidine kinase: SCLO_1028870.
(3) 4-Amino-2-methyl-5-(phosphooxymethyl)pyrimidine => 4-Amino-5-hydroxymethyl-2-methylpyrimidine diphosphate. Reaction R04509 (SCLO_1028870), as in step 7 of module M00127.
(4) 4-Amino-5-hydroxymethyl-2-methylpyrimidine diphosphate + 4-Methyl-5-(2-phosphooxyethyl)thiazole => Thiamin monophosphate. 4-Amino-5-hydroxymethyl-2-methylpyrimidine diphosphate + 4-Methyl-5-(2-phosphooxyethyl)thiazole <=> Diphosphate + Thiamin monophosphate (R03223, EC 2.5.1.3). Catalysed by thiamine-phosphate pyrophosphorylase: SCLO_1011690, SCLO_1022430.

Further reactions
- Thiamin diphosphate => Thiamin triphosphate. Thiamin diphosphate + ADP <=> Thiamin triphosphate + AMP (R11319, EC 2.7.4.3). Catalysed by adenylate kinase: SCLO_1018640.
- Thiamine => 4-Amino-5-hydroxymethyl-2-methylpyrimidine + 5-(2-Hydroxyethyl)-4-methylthiazole. Thiamine + H2O <=> 4-Amino-5-hydroxymethyl-2-methylpyrimidine + 5-(2-Hydroxyethyl)-4-methylthiazole + H+ (R02133, EC 3.5.99.2). Catalysed by thiaminase (transcriptional activator TenA): SCLO_1024950, SCLO_1024960.
- 4-Amino-5-aminomethyl-2-methylpyrimidine => 4-Amino-5-hydroxymethyl-2-methylpyrimidine. 4-Amino-5-aminomethyl-2-methylpyrimidine + H2O <=> 4-Amino-5-hydroxymethyl-2-methylpyrimidine + Ammonia (R09993, EC 3.5.99.2). Catalysed by thiaminase (transcriptional activator TenA): SCLO_1024950, SCLO_1024960.
- D-Glyceraldehyde 3-phosphate + Pyruvate => 1-Deoxy-D-xylulose 5-phosphate. Pyruvate + D-Glyceraldehyde 3-phosphate <=> 1-Deoxy-D-xylulose 5-phosphate + CO2 (R05636, EC 2.2.1.7). Catalysed by 1-deoxy-D-xylulose-5-phosphate synthase: SCLO_1008580.
- [Enzyme]-cysteine + L-Cysteine => [Enzyme]-S-sulfanylcysteine. [Enzyme]-cysteine + L-Cysteine <=> [Enzyme]-S-sulfanylcysteine + L-Alanine (R07460, EC 2.8.1.7). Catalysed by cysteine desulfurase: SCLO_1006010, SCLO_1006020.
